One subsystem of EMBL GEMs Halomonas boliviensis LC1, a genome-scale metabolic model of Halomonas boliviensis LC1: 34 reactions and 30 genes.
The model file names no subsystems; reactions are grouped by the subsystem or pathway that their identifiers have in BiGG, VMH, KEGG or MetaCyc, so a group may be only a fragment of its pathway.

1. Acetoacetate transport via proton symport
   Acetoacetate [extracellular space] + H+ [extracellular space] ⇌ Acetoacetate [cytosol] + H+ [cytosol]
   Genes: WP_007113887.1

2. Acetaldehyde reversible transport
   Acetaldehyde [extracellular space] ⇌ Acetaldehyde [cytosol]
   Genes: none (spontaneous)

3. 2 oxoglutarate reversible transport via symport
   2-Oxoglutarate [extracellular space] + H+ [extracellular space] ⇌ 2-Oxoglutarate [cytosol] + H+ [cytosol]
   Genes: WP_007111239.1

4. L alanine reversible transport via proton symport
   L-Alanine [extracellular space] + H+ [extracellular space] ⇌ L-Alanine [cytosol] + H+ [cytosol]
   Genes: WP_007111321.1 or WP_040481028.1 or WP_040481226.1

5. Alanine-Sodium symporter
   L-Alanine [extracellular space] + Sodium [extracellular space] → L-Alanine [cytosol] + Sodium [cytosol]
   Genes: WP_040481226.1

6. ARGtiDF
   L-Arginine [extracellular space] ⇌ L-Arginine [cytosol]
   Genes: WP_007112646.1

7. Butyrate transport via proton symport, reversible
   Butyrate (n-C4:0) [extracellular space] + H+ [extracellular space] ⇌ Butyrate (n-C4:0) [cytosol] + H+ [cytosol]
   Genes: WP_007113887.1

8. Choline transport via proton symport
   Choline [extracellular space] + H+ [extracellular space] ⇌ Choline [cytosol] + H+ [cytosol]
   Genes: WP_007113749.1

9. CO2 transporter via diffusion
   CO2 [extracellular space] ⇌ CO2 [cytosol]
   Genes: none (spontaneous)

10. Deoxyadenosine transport in via proton symport
   Deoxyadenosine [extracellular space] + H+ [extracellular space] → Deoxyadenosine [cytosol] + H+ [cytosol]
   Genes: WP_040479152.1

11. Deoxycytidine transport in via proton symport
   Deoxycytidine [extracellular space] + H+ [extracellular space] → Deoxycytidine [cytosol] + H+ [cytosol]
   Genes: WP_040479152.1

12. D lactate transport via proton symport
   H+ [extracellular space] + D-Lactate [extracellular space] ⇌ H+ [cytosol] + D-Lactate [cytosol]
   Genes: WP_007113786.1

13. Deoxyuridine transport in via proton symport
   Deoxyuridine [extracellular space] + H+ [extracellular space] → Deoxyuridine [cytosol] + H+ [cytosol]
   Genes: WP_040479152.1

14. Glycine reversible transport via proton symport
   Glycine [extracellular space] + H+ [extracellular space] ⇌ Glycine [cytosol] + H+ [cytosol]
   Genes: WP_040481028.1 or WP_040481226.1

15. H2O transport via diffusion
   H2O [extracellular space] ⇌ H2O [cytosol]
   Genes: none (spontaneous)

16. H2St
   Hydrogen sulfide [extracellular space] ⇌ Hydrogen sulfide [cytosol]
   Genes: none (spontaneous)

17. Potassium reversible transport  via proton symport
   H+ [extracellular space] + Potassium [extracellular space] → H+ [cytosol] + Potassium [cytosol]
   Genes: WP_007111615.1 or WP_007112959.1

18. LYStiDF
   L-Lysine [extracellular space] ⇌ L-Lysine [cytosol]
   Genes: WP_007112646.1

19. Sodium proton antiporter  HNA is 11
   Sodium [cytosol] + H+ [extracellular space] → H+ [cytosol] + Sodium [extracellular space]
   Genes: WP_007111906.1 or WP_007113322.1 or WP_007113323.1 or WP_007113325.1 or WP_007113326.1 or WP_007114291.1 or WP_007114617.1 or WP_007114622.1 or WP_040480707.1

20. Sodium proton antiporter (H:NA is 1.5)
   2 Sodium [cytosol] + 3 H+ [extracellular space] → 3 H+ [cytosol] + 2 Sodium [extracellular space]
   Genes: WP_007114072.1

21. Ammonia reversible transport
   Ammonium [extracellular space] ⇌ Ammonium [cytosol]
   Genes: WP_007112360.1 or WP_007114860.1 (can also be spontaneous)

22. O2 transport  diffusion
   O2 [extracellular space] ⇌ O2 [cytosol]
   Genes: none (spontaneous)

23. Ornithine transport via diffusion
   Ornithine [extracellular space] ⇌ Ornithine [cytosol]
   Genes: WP_007112646.1

24. Phosphate reversible transport via symport
   H+ [extracellular space] + Phosphate [extracellular space] ⇌ H+ [cytosol] + Phosphate [cytosol]
   Genes: WP_007111473.1

25. Pantothenate sodium symporter
   Sodium [extracellular space] + (R)-Pantothenate [extracellular space] ⇌ Sodium [cytosol] + (R)-Pantothenate [cytosol]
   Genes: WP_007112553.1

26. L proline reversible transport via proton symport
   H+ [extracellular space] + L-Proline [extracellular space] ⇌ H+ [cytosol] + L-Proline [cytosol]
   Genes: WP_007113093.1 or WP_007113513.1

27. Na+/Proline-L symporter
   Sodium [extracellular space] + L-Proline [extracellular space] → Sodium [cytosol] + L-Proline [cytosol]
   Genes: WP_007113093.1

28. L-serine via sodium symport
   Sodium [extracellular space] + L-Serine [extracellular space] → Sodium [cytosol] + L-Serine [cytosol]
   Genes: WP_040480804.1

29. SO4t4 2
   2 Sodium [extracellular space] + Sulfate [extracellular space] → 2 Sodium [cytosol] + Sulfate [cytosol]
   Genes: WP_007114020.1

30. Spermidine transport out via proton antiport
   Spermidine [cytosol] + H+ [extracellular space] → H+ [cytosol] + Spermidine [extracellular space]

31. Succinate transport via proton symport
   H+ [extracellular space] + Succinate [extracellular space] ⇌ H+ [cytosol] + Succinate [cytosol]
   Genes: WP_007111239.1

32. L-threonine  via sodium symport
   Sodium [extracellular space] + L-Threonine [extracellular space] → Sodium [cytosol] + L-Threonine [cytosol]
   Genes: WP_040480804.1

33. Uracil transport via facilated diffusion
   Uracil [extracellular space] ⇌ Uracil [cytosol]
   Genes: WP_007114410.1

34. Uridine transport in via proton symport
   H+ [extracellular space] + Uridine [extracellular space] → H+ [cytosol] + Uridine [cytosol]
   Genes: WP_040479152.1

Subsystem: Transport, extracellular